Protein translocation > peroxisome > importomer translocation system
Zea mays, MapMan bin assignment (PLAZA 5.0)

Identifier: 23.4.1
Parent bin: Protein translocation > peroxisome
Child terms with annotated genes: Protein translocation > peroxisome > importomer translocation system > cargo-receptor system (3); Protein translocation > peroxisome > importomer translocation system > cargo-receptor docking complex (6); Protein translocation > peroxisome > importomer translocation system > receptor monoubiquitination system (8); Protein translocation > peroxisome > importomer translocation system > receptor polyubiquitination system (2); Protein translocation > peroxisome > importomer translocation system > receptor export system (4)

Protein translocation > peroxisome > importomer translocation system > cargo-receptor system (3):
- LOC100191299 (Peroxisome biogenesis protein 7)
- LOC100191477 (Peroxisome biogenesis protein 5)
- LOC103654476 (peroxisome biogenesis protein 5)

Protein translocation > peroxisome > importomer translocation system > cargo-receptor docking complex (6):
LOC100282993, LOC100283272, LOC100193948, LOC100194278, LOC100283640, LOC100283823

Protein translocation > peroxisome > importomer translocation system > receptor monoubiquitination system (8):
- LOC109939987 (protein PEROXIN-4)
- Zm00001eb185480
- LOC100276098 (uncharacterized LOC100276098)
- Zm00001eb046420
- LOC100276441 (Peroxisome biogenesis protein 22)
- LOC100276371 (uncharacterized LOC100276371)
- LOC100191818 (uncharacterized LOC100191818)
- LOC100284000 (ubiquitin-conjugating enzyme E2 16)

Protein translocation > peroxisome > importomer translocation system > receptor polyubiquitination system (2):
- LOC100274236 (uncharacterized LOC100274236)
- LOC100193229 (peroxisome assembly factor 1)

Protein translocation > peroxisome > importomer translocation system > receptor export system (4):
Zm00001eb072100 LOC100384040 LOC103653276 LOC103645998
